Purine nucleoside salvage in Grifola frondosa

Class: Purine metabolism. Proteins placed by automatic annotation (unreviewed entries).

Other members. Genes: A0H81_03042 (A0A1C7MHJ6)
